Gluconeogenesis in Leekyejoonella antrihumi

Class: Carbohydrate biosynthesis. Proteins placed by automatic annotation (unreviewed entries).

Member: phosphoenolpyruvate carboxykinase (GTP) (EC 4.1.1.32). Genes: pckG (FGL98_04665, A0A563E6W5)
  oxaloacetate + GTP = phosphoenolpyruvate + GDP + CO2 [RHEA:10388]
Member: fructose-bisphosphatase (EC 3.1.3.11). Genes: glpX (FGL98_06660, A0A563E5B3)
  beta-D-fructose 1,6-bisphosphate + H2O = beta-D-fructose 6-phosphate + phosphate [RHEA:11064]
Member: pyruvate, water dikinase (EC 2.7.9.2). Genes: ppsA (FGL98_06335, A0A563E557)
  pyruvate + ATP + H2O = phosphoenolpyruvate + AMP + phosphate + 2 H(+) [RHEA:11364]
Member: triose-phosphate isomerase (EC 5.3.1.1). Genes: tpiA (FGL98_07040, A0A563E4N9)
  D-glyceraldehyde 3-phosphate = dihydroxyacetone phosphate [RHEA:18585]
